Lysine degradation - Leifsonia shinshuensis
KEGG pathway lse00310
Organism: Leifsonia shinshuensis (Prokaryotes > Bacteria > Actinomycetota > Leifsonia)
Genes are placed on KEGG's reference pathway by orthology. The organism may not use every step.
Only part of this genome's gene assignments is listed here.
Class: Metabolism > Amino acid metabolism

Reactions:
5-Aminopentanoate <=> 5-Oxopentanoate. 5-Aminopentanoate + 2-Oxoglutarate <=> 5-Oxopentanoate + L-Glutamate (R02274, EC 2.6.1.48). Catalysed by 4-aminobutyrate aminotransferase / (S)-3-amino-2-methylpropionate transaminase / 5-aminovalerate transaminase: gabT (F1C12_02995), F1C12_03025, gabT (F1C12_10275).
5-Oxopentanoate <=> Glutarate. 5-Oxopentanoate + NAD+ + H2O <=> Glutarate + NADH + H+ (R02401, EC 1.2.1.20). Catalysed by succinate-semialdehyde dehydrogenase / glutarate-semialdehyde dehydrogenase: F1C12_07095, F1C12_08445, F1C12_09585, F1C12_09765, F1C12_10270.
(S)-2-Hydroxyglutarate => 2-Oxoglutarate. (S)-2-Hydroxyglutarate + Quinone <=> 2-Oxoglutarate + Hydroquinone (R12217, EC 1.1.5.13). Catalysed by (S)-2-hydroxyglutarate dehydrogenase: lhgO (F1C12_17210).
Glutaryl-CoA => Crotonoyl-CoA. Glutaryl-CoA + Electron-transferring flavoprotein <=> Crotonoyl-CoA + Reduced electron-transferring flavoprotein + CO2 (R02488, EC 1.3.8.6). Catalysed by glutaryl-CoA dehydrogenase: F1C12_02905, F1C12_08000.
Crotonoyl-CoA => (S)-3-Hydroxybutanoyl-CoA. (S)-3-Hydroxybutanoyl-CoA <=> Crotonoyl-CoA + H2O (R03026, EC 4.2.1.17). Catalysed by enoyl-CoA hydratase: F1C12_06695.
Acetoacetyl-CoA => Acetyl-CoA. 2 Acetyl-CoA <=> CoA + Acetoacetyl-CoA (R00238, EC 2.3.1.9). Catalysed by acetyl-CoA C-acetyltransferase: F1C12_11435, F1C12_13685, F1C12_19105.
Enzyme N6-(dihydrolipoyl)lysine => Enzyme N6-(lipoyl)lysine. Enzyme N6-(dihydrolipoyl)lysine + NAD+ <=> Enzyme N6-(lipoyl)lysine + NADH + H+ (R07618, EC 1.8.1.4). Catalysed by dihydrolipoyl dehydrogenase: lpdA (F1C12_01735).
4-Trimethylammoniobutanal => 4-Trimethylammoniobutanoate. 4-Trimethylammoniobutanal + NAD+ + H2O <=> 4-Trimethylammoniobutanoate + NADH + H+ (R03283, EC 1.2.1.3). Catalysed by aldehyde dehydrogenase (NAD+): F1C12_06055, F1C12_06295.
